Organism: Chryseobacterium elymi. Proteins placed by automatic annotation (unreviewed entries).

Member: glucose-6-phosphate isomerase (EC 5.3.1.9). Genes: pgi (DRF60_15970, A0A3D9DAY8)
  alpha-D-glucose 6-phosphate = beta-D-fructose 6-phosphate [RHEA:11816]
Member: triose-phosphate isomerase (EC 5.3.1.1). Genes: tpiA (DRF60_16910, A0A3D9D9Z5)
  D-glyceraldehyde 3-phosphate = dihydroxyacetone phosphate [RHEA:18585]
Member: phosphoenolpyruvate carboxykinase (ATP) (EC 4.1.1.49). Genes: pckA (DRF60_04290, A0A3D9DNL6), pckA (DRF60_00225, A0A3D9DQA6)
  oxaloacetate + ATP = phosphoenolpyruvate + ADP + CO2 [RHEA:18617]

Pathway: gluconeogenesis (carbohydrate biosynthesis) in Chryseobacterium elymi.
